A KEGG organism pathway
Organism: Bacillus haimaensis (Prokaryotes > Bacteria > Bacilli > Bacillus)
Projected from a reference pathway through KEGG orthologs, so not all of it need apply to this organism.
Only part of this genome's gene assignments is listed here.

Reactions
* Acetyl-CoA <=> Acetyl phosphate. Acetyl-CoA + Orthophosphate <=> CoA + Acetyl phosphate (R00230, EC 2.3.1.8). Catalysed by phosphate acetyltransferase: pta (ABN702_21250).
* L-Glutamate => 2-Oxoglutarate. L-Glutamate + NAD+ + H2O <=> 2-Oxoglutarate + Ammonia + NADH + H+ (R00243, EC 1.4.1.2). Catalysed by glutamate dehydrogenase: ABN702_06855.
* L-Alanine <=> Pyruvate. L-Alanine + NAD+ + H2O <=> Pyruvate + Ammonia + NADH + H+ (R00396, EC 1.4.1.1). Catalysed by alanine dehydrogenase: ald (ABN702_02940).

Name of this pathway: Taurine and hypotaurine metabolism - Bacillus haimaensis
KEGG pathway bham00430
Class: Metabolism > Metabolism of other amino acids

Modules complete in this genome
* Phosphate acetyltransferase-acetate kinase pathway, acetyl-CoA => acetate (M00579)
